O-Antigen nucleotide sugar biosynthesis - Thermoanaerobacterium sp. RBIITD
KEGG pathway thed00541
Organism: Thermoanaerobacterium sp. RBIITD (Prokaryotes > Bacteria > Clostridia > Thermoanaerobacterium)
Derived from the reference map by orthology, which does not show that the pathway is active here.
Only part of this genome's gene assignments is listed here.
Class: Metabolism > Glycan biosynthesis and metabolism

Reactions
  UDP-glucose => UDP-glucuronate. UDP-glucose + H2O + 2 NAD+ <=> UDP-glucuronate + 2 NADH + 2 H+ (R00286, EC 1.1.1.22). Catalysed by UDPglucose 6-dehydrogenase: SAMN05660242_0381.
  GDP-mannose => GDP-4-dehydro-6-deoxy-D-mannose. GDP-mannose <=> GDP-4-dehydro-6-deoxy-D-mannose + H2O (R00888, EC 4.2.1.47). Catalysed by GDPmannose 4,6-dehydratase: SAMN05660242_0395.
  UDP-N-acetyl-alpha-D-glucosamine <=> UDP-N-acetyl-D-mannosamine (R00420, EC 5.1.3.14). Catalysed by UDP-N-acetylglucosamine 2-epimerase (non-hydrolysing): SAMN05660242_1108.
  D-Mannose 1-phosphate <=> GDP-mannose. GTP + D-Mannose 1-phosphate <=> Diphosphate + GDP-mannose (R00885, EC 2.7.7.13). Catalysed by mannose-1-phosphate guanylyltransferase: SAMN05660242_1442.
